Organism: Fragaria vesca
Source: MapMan bin assignment (PLAZA 5.0)

Genes assigned to this bin (1):
- FvH4_7g34281

MapMan bin: Carbohydrate metabolism > starch metabolism > degradation > sugar translocation > maltose transporter (MEX)
Identifier: 3.2.3.4.1
Parent bin: Carbohydrate metabolism > starch metabolism > degradation > sugar translocation
